One subsystem of EMBL GEMs Photobacterium aquae CGMCC 1 12159, a genome-scale metabolic model of Photobacterium aquae CGMCC 1 12159: 4 reactions and 2 genes.
The model file names no subsystems; reactions are grouped by the subsystem or pathway that their identifiers have in BiGG, VMH, KEGG or MetaCyc, so a group may be only a fragment of its pathway.

reaction | equation | compartment | EC | gene rule | PMID
Acyl Carrier Protein Synthase | Coenzyme A + H2O → 2 H+ + Pantetheine 4'-phosphate + Adenosine 3',5'-bisphosphate | cytosol | 3.6.1.- | WP_047879427.1 | -
Hydroxymethylpyrimidine kinase (CTP) | 4-Amino-5-hydroxymethyl-2-methylpyrimidine + CTP → 4-Amino-2-methyl-5-phosphomethylpyrimidine + CDP + H+ | cytosol | - | WP_047879946.1 | -
Hydroxymethylpyrimidine kinase (UTP) | 4-Amino-5-hydroxymethyl-2-methylpyrimidine + UTP → 4-Amino-2-methyl-5-phosphomethylpyrimidine + H+ + UDP | cytosol | - | WP_047879946.1 | -
Hydroxymethylpyrimidine kinase (GTP) | 4-Amino-5-hydroxymethyl-2-methylpyrimidine + GTP → 4-Amino-2-methyl-5-phosphomethylpyrimidine + GDP + H+ | cytosol | - | WP_047879946.1 | -

Subsystem: Vitamins and Cofactor Biosynthesis